# Biosynthesis of type II polyketide products - Kitasatospora aureofaciens
KEGG pathway kau01057
Organism: Kitasatospora aureofaciens (Prokaryotes > Bacteria > Actinomycetota > Kitasatospora)
The steps and any description are KEGG's general ones. This genome's genes are matched to them by orthology.
Class: Metabolism > Metabolism of terpenoids and polyketides

[Tetracycline/oxytetracycline biosynthesis, pretetramide => tetracycline/oxytetracycline (module M00780, complete in this genome)]
(1) Pretetramid => 6-Methylpretetramide. S-Adenosyl-L-methionine + Pretetramid <=> S-Adenosyl-L-homocysteine + 6-Methylpretetramide (R09189, EC 2.1.1.-). Catalysed by C-methyltransferase: B6264_27840.
(2) 6-Methylpretetramide => 4-Hydroxy-6-methylpretetramide. 6-Methylpretetramide + NADPH + Oxygen + H+ <=> 4-Hydroxy-6-methylpretetramide + NADP+ + H2O (R05463, EC 1.14.13.232). Catalysed by 6-methylpretetramide 4-monooxygenase: B6264_18485.
(3) 4-Hydroxy-6-methylpretetramide => 4-Keto-anhydrotetracycline. 4-Hydroxy-6-methylpretetramide + NADPH + Oxygen + H+ <=> 4-Keto-anhydrotetracycline + NADP+ + H2O (R05462, EC 1.14.13.233). Catalysed by 6-methylpretetramide 4-monooxygenase / 4-hydroxy-6-methylpretetramide 12a-monooxygenase: B6264_18580.
Alternative to steps 2-3: 6-Methylpretetramide => 4-Keto-anhydrotetracycline. 6-Methylpretetramide + 2 NADPH + 2 H+ + 2 Oxygen <=> 4-Keto-anhydrotetracycline + 2 NADP+ + 2 H2O (R09190, EC 1.14.13.232, 1.14.13.233). Catalysed by 6-methylpretetramide 4-monooxygenase / 4-hydroxy-6-methylpretetramide 12a-monooxygenase: B6264_18580.
(4) 4-Keto-anhydrotetracycline <=> 4-Amino-anhydrotetracycline (R09197). Catalysed by aminotransferase: B6264_18545.
(5) 4-Amino-anhydrotetracycline => Anhydrotetracycline. 4-Amino-anhydrotetracycline + 2 S-Adenosyl-L-methionine <=> Anhydrotetracycline + 2 S-Adenosyl-L-homocysteine (R09191, EC 2.1.1.335). Catalysed by 4-amino-anhydrotetracycline N4-methyltransferase: B6264_18530.
(6) Anhydrotetracycline => 5a,11a-Dehydrotetracycline. Anhydrotetracycline + Oxygen + NADPH + H+ <=> 5a,11a-Dehydrotetracycline + NADP+ + H2O (R04060, EC 1.14.13.38). Catalysed by anhydrotetracycline 6-monooxygenase / 5a,11a-dehydrotetracycline 5-monooxygenase: B6264_18535.
(7) 5a,11a-Dehydrotetracycline => Tetracycline. Tetracycline + Coenzyme F420 <=> 5a,11a-Dehydrotetracycline + Reduced coenzyme F420 (R05459, EC 1.3.98.4). Catalysed by 5a,11a-dehydrotetracycline reductase: B6264_18540.
(8) From the product of step 6: 5a,11a-Dehydrotetracycline => 5a,11a-Dehydrooxytetracycline. 5a,11a-Dehydrotetracycline + NADPH + H+ + Oxygen <=> 5a,11a-Dehydrooxytetracycline + NADP+ + H2O (R09198, EC 1.14.13.234). Catalysed by anhydrotetracycline 6-monooxygenase / 5a,11a-dehydrotetracycline 5-monooxygenase: B6264_18535.
(9) 5a,11a-Dehydrooxytetracycline => Oxytetracycline. Oxytetracycline + Coenzyme F420 <=> 5a,11a-Dehydrooxytetracycline + Reduced coenzyme F420 (R09192, EC 1.3.98.4). Catalysed by 5a,11a-dehydrotetracycline reductase: B6264_18540.

[Further reactions]
Tetracycline => Chlortetracycline. Tetracycline + FADH2 + Cl- + Oxygen + H+ <=> Chlortetracycline + FAD + 2 H2O (R11478, EC 1.14.19.49). Catalysed by tetracycline 7-halogenase / FADH2 O2-dependent halogenase: B6264_18525.
Nonaketamide monocyclic intermediate <=> Nonaketamide tricyclic intermediate (R09188). Catalysed by cyclase: B6264_18585.
7,9,12-Octaketide intermediate 3 => Octaketide bicyclic intermediate. 7,9,12-Octaketide intermediate 3 <=> Octaketide bicyclic intermediate + H2O (R09305, EC 4.-.-.-). Catalysed by cyclase: B6264_04645.
7,9,12-Decaketide intermediate 3 <=> Deoxynogalonate (R09325). Catalysed by cyclase: B6264_18585.
7,9,12-Decaketide intermediate 6 <=> 12-Deoxyaklanonic acid (R09326). Catalysed by cyclase: B6264_18585.
7,12-Decaketide intermediate 1 <=> Decaketide tricyclic intermediate (R09350). Catalysed by cyclase: B6264_18585.

[Other genes on the map]
B6264_18520: hypothetical protein [K21297; EC 1.5.1.36]

[Modules complete in this genome]
Tetracycline/oxytetracycline biosynthesis, pretetramide => tetracycline/oxytetracycline (M00780)
Chlortetracycline biosynthesis, pretetramide => chlortetracycline (M00823)
